Organism: Homo sapiens
Evidence: text mining, prediction, high-throughput screens or automatic expansion of pathway diagrams; not curated as such by hand

Text-mined or predicted regulation:
1. KLF6 (Krueppel-like factor 6) induces transcription of [this gene product] [ExTRI; PMID 23048070]
2. SMAD1 (SMAD family member 1) induces transcription of [this gene product] [GEREDB; PMID 20803090]
3. Transcription factors without a cited paper, each regulates transcription of [this gene product]: CEBPA, EGR1, GATA3, STAT1, TFAP2C [PAZAR, DoRothEA confidence D]; CTCF [ENCODE-distal, PAZAR, DoRothEA confidence D]; CTCFL, EP300 [ENCODE-distal]; ETS1 [ARACNe-GTEx, ReMap, DoRothEA confidence C]; GATA2 [ARACNe-GTEx, ENCODE-distal, ENCODE-proximal, PAZAR, DoRothEA confidence D]; GFI1B [ReMap, DoRothEA confidence D]

Target: ACVRL1
Identifier: P37023
Protein name: Activin receptor type-1-like